Gluconeogenesis in Leptolyngbya iicbica LK

Class: Carbohydrate biosynthesis. Proteins placed by automatic annotation (unreviewed entries).

Member: pyruvate, water dikinase (EC 2.7.9.2). Genes: DYY88_08650 (A0A4Q7E6S8)
  pyruvate + ATP + H2O = phosphoenolpyruvate + AMP + phosphate + 2 H(+) [RHEA:11364]
Member: glucose-6-phosphate isomerase (EC 5.3.1.9). Genes: pgi (DYY88_21485, A0A4Q7E218), pgi (DYY88_06115, A0A4Q7ELW1)
  alpha-D-glucose 6-phosphate = beta-D-fructose 6-phosphate [RHEA:11816]
Member: triose-phosphate isomerase (EC 5.3.1.1). Genes: tpiA (DYY88_15725, A0A4Q7E6K8)
  D-glyceraldehyde 3-phosphate = dihydroxyacetone phosphate [RHEA:18585]
